Organism: Malaciobacter halophilus. Proteins placed by automatic annotation (unreviewed entries).

Member: glycerol-3-phosphate dehydrogenase [NAD(P)(+)] (EC 1.1.1.94); glycerol-3-phosphate dehydrogenase (NAD(+)) (EC 1.1.1.8). Genes: gpsA (CP960_10060, A0A2N1J139)
  sn-glycerol 3-phosphate + NAD(+) = dihydroxyacetone phosphate + NADH + H(+) [RHEA:11092]
  sn-glycerol 3-phosphate + NADP(+) = dihydroxyacetone phosphate + NADPH + H(+) [RHEA:11096]

Pathway: glycerophospholipid metabolism (membrane lipid metabolism) in Malaciobacter halophilus.
